L-proline biosynthesis in Natronolimnohabitans innermongolicus JCM 12255

Class: Amino-acid biosynthesis. Proteins placed by automatic annotation (unreviewed entries).

Sub-pathway: L-glutamate 5-semialdehyde from L-glutamate
Step 1 of 2: glutamate 5-kinase (EC 2.7.2.11). Genes: proB (C493_05600, L9XBJ8)
  L-glutamate + ATP = L-glutamyl 5-phosphate + ADP [RHEA:14877]
Step 2 of 2: glutamate-5-semialdehyde dehydrogenase (EC 1.2.1.41). Genes: proA (C493_05605, L9XCF3)
  L-glutamate 5-semialdehyde + phosphate + NADP(+) = L-glutamyl 5-phosphate + NADPH + H(+) [RHEA:19541]

Sub-pathway: L-proline from L-glutamate 5-semialdehyde
Step 1 of 1: pyrroline-5-carboxylate reductase (EC 1.5.1.2). Genes: proC (C493_05595, L9XBI6)
  L-proline + NADP(+) = (S)-1-pyrroline-5-carboxylate + NADPH + 2 H(+) [RHEA:14109]
  L-proline + NAD(+) = (S)-1-pyrroline-5-carboxylate + NADH + 2 H(+) [RHEA:14105]
